# Protein homeostasis > ubiquitin-proteasome system > ubiquitin-fold protein conjugation > Cullin-based ubiquitylation complexes > SKP1-CUL1-FBX (SCF) E3 ubiquitin ligase complexes

Organism: Magnolia biondii
Source: MapMan bin assignment (PLAZA 5.0)

Protein homeostasis > ubiquitin-proteasome system > ubiquitin-fold protein conjugation > Cullin-based ubiquitylation complexes > SKP1-CUL1-FBX (SCF) E3 ubiquitin ligase complexes > scaffold component CUL1/CUL2 (1):
MBI19_g23989_MAGBIO

Protein homeostasis > ubiquitin-proteasome system > ubiquitin-fold protein conjugation > Cullin-based ubiquitylation complexes > SKP1-CUL1-FBX (SCF) E3 ubiquitin ligase complexes > target protein binding component SKP1/ASK1 (15):
MBI05_g23376_MAGBIO, MBI13_g30258_MAGBIO, MBI13_g30261_MAGBIO, MBI13_g30262_MAGBIO, MBI13_g36915_MAGBIO, MBI14_g28308_MAGBIO, MBI15_g03477_MAGBIO, MBI15_g43281_MAGBIO, MBI16_g07769_MAGBIO, MBI16_g07772_MAGBIO, MBI16_g07773_MAGBIO, MBI16_g11668_MAGBIO, MBI16_g15415_MAGBIO, MBI18_g29421_MAGBIO, MBI19_g23691_MAGBIO

Protein homeostasis > ubiquitin-proteasome system > ubiquitin-fold protein conjugation > Cullin-based ubiquitylation complexes > SKP1-CUL1-FBX (SCF) E3 ubiquitin ligase complexes > UBQ-E2-recruiting component RBX1 (1):
MBI13_g35416_MAGBIO

Protein homeostasis > ubiquitin-proteasome system > ubiquitin-fold protein conjugation > Cullin-based ubiquitylation complexes > SKP1-CUL1-FBX (SCF) E3 ubiquitin ligase complexes > F-BOX substrate adaptor activities (49):
MBI02_g01130_MAGBIO, MBI02_g02176_MAGBIO, MBI02_g03071_MAGBIO, MBI02_g06001_MAGBIO, MBI02_g42090_MAGBIO, MBI03_g05986_MAGBIO, MBI04_g06277_MAGBIO, MBI04_g35562_MAGBIO, MBI05_g08793_MAGBIO, MBI05_g33209_MAGBIO, MBI05_g43550_MAGBIO, MBI06_g04298_MAGBIO, MBI06_g20718_MAGBIO, MBI06_g27445_MAGBIO, MBI06_g33547_MAGBIO, MBI06_g44271_MAGBIO, MBI07_g06328_MAGBIO, MBI07_g18520_MAGBIO, MBI10_g27998_MAGBIO, MBI11_g02060_MAGBIO, MBI11_g10483_MAGBIO, MBI11_g22691_MAGBIO, MBI12_g17737_MAGBIO, MBI13_g09218_MAGBIO, MBI13_g30856_MAGBIO,
MBI13_g36285_MAGBIO, MBI14_g10260_MAGBIO, MBI14_g22986_MAGBIO, MBI15_g03640_MAGBIO, MBI15_g18227_MAGBIO, MBI15_g19960_MAGBIO, MBI15_g46819_MAGBIO, MBI16_g05830_MAGBIO, MBI16_g07653_MAGBIO, MBI16_g23778_MAGBIO, MBI16_g32073_MAGBIO, MBI17_g08366_MAGBIO, MBI17_g33586_MAGBIO, MBI17_g41518_MAGBIO, MBI19_g03280_MAGBIO, MBI19_g03949_MAGBIO, MBI19_g06975_MAGBIO, MBI19_g10180_MAGBIO, MBI19_g28099_MAGBIO, MBI19_g30017_MAGBIO, MBI19_g37418_MAGBIO, MBI19_g39779_MAGBIO, MBI19_g39962_MAGBIO, MBI19_g44709_MAGBIO

Protein homeostasis > ubiquitin-proteasome system > ubiquitin-fold protein conjugation > Cullin-based ubiquitylation complexes > SKP1-CUL1-FBX (SCF) E3 ubiquitin ligase complexes > adaptor protein exchange factor (CAND1) (2):
MBI06_g14248_MAGBIO, MBI06_g16624_MAGBIO

Identifier: 19.2.2.8.1
Parent bin: Protein homeostasis > ubiquitin-proteasome system > ubiquitin-fold protein conjugation > Cullin-based ubiquitylation complexes
Child terms with annotated genes: Protein homeostasis > ubiquitin-proteasome system > ubiquitin-fold protein conjugation > Cullin-based ubiquitylation complexes > SKP1-CUL1-FBX (SCF) E3 ubiquitin ligase complexes > scaffold component CUL1/CUL2 (1); Protein homeostasis > ubiquitin-proteasome system > ubiquitin-fold protein conjugation > Cullin-based ubiquitylation complexes > SKP1-CUL1-FBX (SCF) E3 ubiquitin ligase complexes > target protein binding component SKP1/ASK1 (15); Protein homeostasis > ubiquitin-proteasome system > ubiquitin-fold protein conjugation > Cullin-based ubiquitylation complexes > SKP1-CUL1-FBX (SCF) E3 ubiquitin ligase complexes > UBQ-E2-recruiting component RBX1 (1); Protein homeostasis > ubiquitin-proteasome system > ubiquitin-fold protein conjugation > Cullin-based ubiquitylation complexes > SKP1-CUL1-FBX (SCF) E3 ubiquitin ligase complexes > F-BOX substrate adaptor activities (49); Protein homeostasis > ubiquitin-proteasome system > ubiquitin-fold protein conjugation > Cullin-based ubiquitylation complexes > SKP1-CUL1-FBX (SCF) E3 ubiquitin ligase complexes > adaptor protein exchange factor (CAND1) (2)
